Organism: Photorhabdus australis subsp. thailandensis. Proteins placed by automatic annotation (unreviewed entries).

Member: dTDP-4-amino-4,6-dideoxygalactose transaminase (EC 2.6.1.59). Genes: rffA (Ppb6_04241, A0A1C0TXS0)
  dTDP-4-amino-4,6-dideoxy-alpha-D-galactose + 2-oxoglutarate = dTDP-4-dehydro-6-deoxy-alpha-D-glucose + L-glutamate [RHEA:10368]
Member: UDP-N-acetylglucosamine 2-epimerase (non-hydrolyzing) (EC 5.1.3.14). Genes: wecB (Ppb6_04236, A0A1C0TXR5)
  UDP-N-acetyl-alpha-D-glucosamine = UDP-N-acetyl-alpha-D-mannosamine [RHEA:17213]
Member: UDP-N-acetyl-D-mannosamine dehydrogenase (EC 1.1.1.336). Genes: wbpA_4 (Ppb6_04237, A0A1C0TXY2)
  UDP-N-acetyl-alpha-D-mannosamine + 2 NAD(+) + H2O = UDP-N-acetyl-alpha-D-mannosaminouronate + 2 NADH + 3 H(+) [RHEA:25780]
Member: UDP-N-acetylglucosamine--undecaprenyl-phosphate N-acetylglucosaminephosphotransferase (EC 2.7.8.33). Genes: wecA_2 (Ppb6_04234, A0A1C0TXR9)
  di-trans,octa-cis-undecaprenyl phosphate + UDP-N-acetyl-alpha-D-glucosamine = N-acetyl-alpha-D-glucosaminyl-di-trans,octa-cis-undecaprenyl diphosphate + UMP [RHEA:28090]
Member: lipopolysaccharide N-acetylmannosaminouronosyltransferase (EC 2.4.1.180). Genes: wecG (Ppb6_04245, A0A1C0TXS5)
  UDP-N-acetyl-alpha-D-mannosaminouronate + N-acetyl-alpha-D-glucosaminyl-di-trans,octa-cis-undecaprenyl diphosphate = beta-D-ManNAcA-(1->4)-alpha-D-GlcNAc-di-trans,octa-cis-undecaprenyl diphosphate + UDP + H(+) [RHEA:28366]
Member: TDP-N-acetylfucosamine:lipid II N-acetylfucosaminyltransferase (EC 2.4.1.325). Genes: wecF (Ppb6_04243, A0A1C0TXS4)
  beta-D-ManNAcA-(1->4)-alpha-D-GlcNAc-di-trans,octa-cis-undecaprenyl diphosphate + dTDP-4-acetamido-4,6-dideoxy-alpha-D-galactose = alpha-D-FucNAc4-(1->4)-beta-D-ManNAcA-(1->4)-D-GlcNAc-undecaprenyl diphosphate + dTDP + H(+) [RHEA:28759]
Member: dTDP-4-amino-4,6-dideoxy-D-galactose acyltransferase (EC 2.3.1.210). Genes: wecD (Ppb6_04240, A0A1C0TXT8)
  dTDP-4-amino-4,6-dideoxy-alpha-D-galactose + acetyl-CoA = dTDP-4-acetamido-4,6-dideoxy-alpha-D-galactose + CoA + H(+) [RHEA:34443]
Other members. Genes: wzzE (Ppb6_04235, A0A1C0TXR8), wzxE (Ppb6_04242, A0A1C0TXS3), wzyE (Ppb6_04244, A0A1C0TXS6)

Pathway: enterobacterial common antigen biosynthesis (bacterial outer membrane biogenesis) in Photorhabdus australis subsp. thailandensis.
